Biotin biosynthesis in Thioflexithrix psekupsensis

Class: Cofactor biosynthesis. Proteins placed by automatic annotation (unreviewed entries).

Sub-pathway: 7,8-diaminononanoate from 8-amino-7-oxononanoate (SAM route)
Step 1 of 1: adenosylmethionine--8-amino-7-oxononanoate transaminase (EC 2.6.1.62). Genes: bioA (TPSD3_02785, A0A251XAS3)
  (8S)-8-amino-7-oxononanoate + S-adenosyl-L-methionine = S-adenosyl-4-methylsulfanyl-2-oxobutanoate + (7R,8S)-7,8-diammoniononanoate [RHEA:16861]

Sub-pathway: biotin from 7,8-diaminononanoate
Step 1 of 2: dethiobiotin synthase (EC 6.3.3.3). Genes: bioD (TPSD3_09890, A0A251XA37)
  (7R,8S)-7,8-diammoniononanoate + CO2 + ATP = (4R,5S)-dethiobiotin + ADP + phosphate + 3 H(+) [RHEA:15805]
Step 2 of 2: biotin synthase (EC 2.8.1.6). Genes: bioB (TPSD3_03455, A0A251XBB0)
  (4R,5S)-dethiobiotin + (sulfur carrier)-SH + 2 reduced [2Fe-2S]-[ferredoxin] + 2 S-adenosyl-L-methionine = (sulfur carrier)-H + biotin + 2 5'-deoxyadenosine + 2 L-methionine + 2 oxidized [2Fe-2S]-[ferredoxin] [RHEA:22060]

Not placed at a step:
Member: malonyl-[acyl-carrier protein] O-methyltransferase (EC 2.1.1.197). Genes: bioC (TPSD3_13365, A0A251X3T0)
  malonyl-[ACP] + S-adenosyl-L-methionine = malonyl-[ACP] methyl ester + S-adenosyl-L-homocysteine [RHEA:17105]
Member: 8-amino-7-oxononanoate synthase (EC 2.3.1.47). Genes: bioF (TPSD3_01435, A0A251XAU3)
  6-carboxyhexanoyl-[ACP] + L-alanine + H(+) = (8S)-8-amino-7-oxononanoate + holo-[ACP] + CO2 [RHEA:42288]
Member: pimeloyl-[acyl-carrier protein] methyl ester esterase (EC 3.1.1.85). Genes: bioH (TPSD3_07465, A0A251X9I3)
  6-carboxyhexanoyl-[ACP] methyl ester + H2O = 6-carboxyhexanoyl-[ACP] + methanol + H(+) [RHEA:42700]
